Organism: Rhodoferax aquaticus. Proteins placed by automatic annotation (unreviewed entries).

Sub-pathway: (S)-dihydroorotate from bicarbonate
Step 1 of 3: carbamoyl-phosphate synthase (glutamine-hydrolyzing) (EC 6.3.5.5); glutaminase (EC 3.5.1.2). Genes: carA (EXZ61_09160, A0A515ENV8)
  hydrogencarbonate + L-glutamine + 2 ATP + H2O = carbamoyl phosphate + L-glutamate + 2 ADP + phosphate + 2 H(+) [RHEA:18633]
  L-glutamine + H2O = L-glutamate + NH4(+) [RHEA:15889]
Step 1 of 3: carbamoyl-phosphate synthase (glutamine-hydrolyzing) (EC 6.3.5.5); carbamoyl-phosphate synthase (ammonia) (EC 6.3.4.16). Genes: carB (EXZ61_09170, A0A515ENS4)
  hydrogencarbonate + L-glutamine + 2 ATP + H2O = carbamoyl phosphate + L-glutamate + 2 ADP + phosphate + 2 H(+) [RHEA:18633]
  hydrogencarbonate + NH4(+) + 2 ATP = carbamoyl phosphate + 2 ADP + phosphate + 2 H(+) [RHEA:18029]
Step 2 of 3: aspartate carbamoyltransferase (EC 2.1.3.2). Genes: pyrB (EXZ61_16800, A0A515ESP6)
  carbamoyl phosphate + L-aspartate = N-carbamoyl-L-aspartate + phosphate + H(+) [RHEA:20013]
Step 3 of 3: dihydroorotase (EC 3.5.2.3). Genes: pyrC (EXZ61_04400, A0A515ELE6)
  (S)-dihydroorotate + H2O = N-carbamoyl-L-aspartate + H(+) [RHEA:24296]

Sub-pathway: orotate from (S)-dihydroorotate (quinone route)
Step 1 of 1: dihydroorotate dehydrogenase (quinone) (EC 1.3.5.2). Genes: pyrD (EXZ61_09730, A0A515EP64)
  (S)-dihydroorotate + a quinone = orotate + a quinol [RHEA:30187]

Sub-pathway: UMP from orotate
Step 1 of 2: orotate phosphoribosyltransferase (EC 2.4.2.10). Genes: pyrE (EXZ61_20740, A0A515EUS3)
  orotidine 5'-phosphate + diphosphate = orotate + 5-phospho-alpha-D-ribose 1-diphosphate [RHEA:10380]
Step 2 of 2: orotidine-5'-phosphate decarboxylase (EC 4.1.1.23). Genes: pyrF (EXZ61_01235, A0A515EJS8)
  orotidine 5'-phosphate + H(+) = UMP + CO2 [RHEA:11596]

Pathway: UMP biosynthesis via de novo pathway (pyrimidine metabolism) in Rhodoferax aquaticus.
